Organism: Capsicum annuum
Source: MapMan bin assignment (PLAZA 5.0)

Genes assigned to this bin (1):
- CAN.G472.58

MapMan bin: Protein homeostasis > autophagy > phagophore expansion > ATG12-ATG5-ATG16 conjugation system > regulatory factor (ATG16)
Identifier: 19.3.3.3.3
Parent bin: Protein homeostasis > autophagy > phagophore expansion > ATG12-ATG5-ATG16 conjugation system
